Ethanolamine degradation in Phytopseudomonas punonensis

Class: Amine and polyamine degradation. Proteins placed by automatic annotation (unreviewed entries).

Member: ethanolamine ammonia-lyase (EC 4.3.1.7). Genes: eutB (SAMN05216288_3977, A0A1M7K7B7), eutC (SAMN05216288_3976, A0A1M7K8H0)
  ethanolamine = acetaldehyde + NH4(+) [RHEA:15313]
